A KEGG organism pathway
Organism: Pedobacter roseus (Prokaryotes > Bacteria > Bacteroidota > Pedobacter)
The steps and any description are KEGG's general ones. This genome's genes are matched to them by orthology.

Reactions:
2-Oxo-3-hydroxy-4-phosphobutanoate <=> O-Phospho-4-hydroxy-L-threonine. O-Phospho-4-hydroxy-L-threonine + 2-Oxoglutarate <=> 2-Oxo-3-hydroxy-4-phosphobutanoate + L-Glutamate (R05085, EC 2.6.1.52). Catalysed by phosphoserine aminotransferase: serC (H9L23_04885), serC (H9L23_11050).
3-Amino-2-oxopropyl phosphate => Pyridoxine phosphate. 3-Amino-2-oxopropyl phosphate + 1-Deoxy-D-xylulose 5-phosphate <=> Pyridoxine phosphate + Orthophosphate + 2 H2O (R05838, EC 2.6.99.2). Catalysed by pyridoxine 5-phosphate synthase: H9L23_26125.
Pyridoxine phosphate => Pyridoxal phosphate. Pyridoxine phosphate + Oxygen <=> Hydrogen peroxide + Pyridoxal phosphate (R00278, EC 1.4.3.5). Catalysed by pyridoxamine 5'-phosphate oxidase: pdxH (H9L23_11370).
O-Phospho-4-hydroxy-L-threonine => 4-Hydroxy-L-threonine. O-Phospho-4-hydroxy-L-threonine + H2O <=> 4-Hydroxy-L-threonine + Orthophosphate (R05086, EC 4.2.3.1). Catalysed by threonine synthase: thrC (H9L23_24525).
Pyridoxine <=> Pyridoxal. Pyridoxine + NADP+ <=> Pyridoxal + NADPH + H+ (R01708, EC 1.1.1.65). Catalysed by pyridoxine 4-dehydrogenase: H9L23_08170.
Pyridoxine <=> Pyridoxal. Pyridoxine + Oxygen <=> Pyridoxal + Hydrogen peroxide (R01711, EC 1.4.3.5). Catalysed by pyridoxamine 5'-phosphate oxidase: pdxH.
Pyridoxamine phosphate => Pyridoxal phosphate. Pyridoxamine phosphate + H2O + Oxygen <=> Pyridoxal phosphate + Ammonia + Hydrogen peroxide (R00277, EC 1.4.3.5). Catalysed by pyridoxamine 5'-phosphate oxidase: pdxH.
Pyridoxamine <=> Pyridoxal. Pyridoxamine + H2O + Oxygen <=> Pyridoxal + Ammonia + Hydrogen peroxide (R01710, EC 1.4.3.5). Catalysed by pyridoxamine 5'-phosphate oxidase: pdxH.

The pathway described above: Vitamin B6 metabolism - Pedobacter roseus
KEGG pathway proe00750
Class: Metabolism > Metabolism of cofactors and vitamins
